L-leucine biosynthesis in Laetiporus sulphureus 93-53

Class: Amino-acid biosynthesis. Proteins placed by automatic annotation (unreviewed entries).

Sub-pathway: L-leucine from 3-methyl-2-oxobutanoate
Step 2 of 4: 3-isopropylmalate dehydratase (EC 4.2.1.33). Genes: LAESUDRAFT_719459 (A0A165IIW5)
  (2R,3S)-3-isopropylmalate = (2S)-2-isopropylmalate [RHEA:32287]
Step 3 of 4: 3-isopropylmalate dehydrogenase (EC 1.1.1.85). Genes: LAESUDRAFT_737484 (A0A165DUK8)
  (2R,3S)-3-isopropylmalate + NAD(+) = 4-methyl-2-oxopentanoate + CO2 + NADH [RHEA:32271]
